Pathway: Carbapenem biosynthesis - Bartonella ancashensis
KEGG pathway banc00332
Organism: Bartonella ancashensis (Prokaryotes > Bacteria > Alphaproteobacteria > Bartonella)
The steps and any description are KEGG's general ones. This genome's genes are matched to them by orthology.
Class: Metabolism > Biosynthesis of other secondary metabolites

Carbapenems are broad-spectrum beta-lactam antibiotics, which are often considered as the antibiotics of last resort. A naturally occurring carbapenem, thienamycin, was first discovered in Streptomyces cattleya. This diagram shows how a simple carbapenem, carbapenem-3-carboxylate, is synthesized from malonyl-CoA and pyrroline-5-carboxylate. For structurally complex carbapenems, such as thienamycin, olivanic acid, epi-thienamycin and carbapenems of the OA-6129 group, uncertainty remains about the mechanism and timing for the inversion of the C-5 carbapenam bridgehead, the desaturation of the C-2/C-3 bond and the attachment of the C-2 and C-6 side chains.

Reactions:
L-Glutamate => L-Glutamyl 5-phosphate. ATP + L-Glutamate <=> ADP + L-Glutamyl 5-phosphate (R00239, EC 2.7.2.11). Catalysed by glutamate 5-kinase: PU02_1333.
L-Glutamyl 5-phosphate => L-Glutamate 5-semialdehyde. L-Glutamate 5-semialdehyde + Orthophosphate + NADP+ <=> L-Glutamyl 5-phosphate + NADPH + H+ (R03313, EC 1.2.1.41). Catalysed by glutamate-5-semialdehyde dehydrogenase: PU02_1332.

Compounds on the reference map, across all species:
CoA; L-Glutamate; Malonyl-CoA; L-Cysteine; L-Proline; Pantetheine; Pantetheine 4'-phosphate; L-Glutamate 5-semialdehyde; L-Glutamyl 5-phosphate; (S)-1-Pyrroline-5-carboxylate; Thienamycin; (5R)-Carbapen-2-em-3-carboxylate; Epithienamycin E; (2S,5S)-trans-Carboxymethylproline; (3S,5S)-Carbapenam-3-carboxylic acid; 8-Dehydroxythienamycin; Northienamycin; OA-6129 B1; OA-6129 B2; N-Acetylthienamycin; Epithienamycin F; OA-6129 A; OA-6129 C; MM 4550; Deacetylepithienamycin F; C20817; C20818; C20819; 2,3-Dihydrothienamycin; C20821; C20822; C20823

Related pathways:
Arginine and proline metabolism
